Organism: Rhodopila globiformis. Proteins placed by automatic annotation (unreviewed entries).

Sub-pathway: D-alanine from L-alanine
Step 1 of 1: alanine racemase (EC 5.1.1.1). Genes: CCS01_25545 (A0A2S6N089)
  L-alanine = D-alanine [RHEA:20249]

Pathway: D-alanine biosynthesis (amino-acid biosynthesis) in Rhodopila globiformis.
